Organism: Chlamydomonas reinhardtii
Source: MapMan bin assignment (MapMan 3, JGI v5.5)

Chromatin remodeling factors (1):
CHLRE_01g010750v5

MapMan bin: mitochondrial electron transport / ATP synthesis > cytochrome c oxidase;RNA > regulation of transcription
Parent bin: mitochondrial electron transport / ATP synthesis > cytochrome c oxidase;RNA
Child terms with annotated genes: mitochondrial electron transport / ATP synthesis > cytochrome c oxidase;RNA > regulation of transcription > chromatin remodeling factors (1)
